Lipoprotein biosynthesis (diacylglyceryl transfer) in Cardiobacterium valvarum

Class: Protein modification. Proteins placed by automatic annotation (unreviewed entries).

Member: phosphatidylglycerol--prolipoprotein diacylglyceryl transferase (EC 2.5.1.145). Genes: lgt (NCTC13294_00975, A0A381E521)
  L-cysteinyl-[prolipoprotein] + a 1,2-diacyl-sn-glycero-3-phospho-(1'-sn-glycerol) = an S-1,2-diacyl-sn-glyceryl-L-cysteinyl-[prolipoprotein] + sn-glycerol 1-phosphate + H(+) [RHEA:56712]
